Arginine and proline metabolism - Thermosediminibacter oceani
KEGG pathway toc00330
Organism: Thermosediminibacter oceani (Prokaryotes > Bacteria > Clostridia > Thermosediminibacter)
Derived from the reference map by orthology, which does not show that the pathway is active here.
Class: Metabolism > Amino acid metabolism

[Polyamine biosynthesis, arginine => agmatine => putrescine => spermidine (module M00133, complete in this genome)]
Step 1: L-Arginine => Agmatine. L-Arginine <=> Agmatine + CO2 (R00566, EC 4.1.1.19). Catalysed by arginine decarboxylase: Toce_2199, Toce_0010.
Step 2: Agmatine => Putrescine. Agmatine + H2O <=> Putrescine + Urea (R01157, EC 3.5.3.11). Catalysed by agmatinase: Toce_1150.
Step 3: New starting compound: S-Adenosyl-L-methionine => S-Adenosylmethioninamine. S-Adenosyl-L-methionine + H+ <=> S-Adenosylmethioninamine + CO2 (R00178, EC 4.1.1.50). Catalysed by S-adenosylmethionine decarboxylase: Toce_1158.
Step 4: S-Adenosylmethioninamine + Putrescine => Spermidine. S-Adenosylmethioninamine + Putrescine <=> 5'-Methylthioadenosine + Spermidine (R01920, EC 2.5.1.16). Catalysed by spermidine synthase: Toce_1149.

[Further reactions]
* N-Acetylputrescine => N4-Acetylaminobutanal. N-Acetylputrescine + H2O + Oxygen <=> N4-Acetylaminobutanal + Ammonia + Hydrogen peroxide (R04025, EC 1.4.3.4). Catalysed by monoamine oxidase: Toce_0324.
* (S)-1-Pyrroline-5-carboxylate <=> L-Proline. L-Proline + NADP+ <=> (S)-1-Pyrroline-5-carboxylate + NADPH + H+ (R01251, EC 1.5.1.2). Catalysed by pyrroline-5-carboxylate reductase: Toce_0024.
* (S)-1-Pyrroline-5-carboxylate <=> L-Proline. L-Proline + NAD+ <=> (S)-1-Pyrroline-5-carboxylate + NADH + H+ (R01248, EC 1.5.1.2). Catalysed by pyrroline-5-carboxylate reductase: Toce_0024.
* Putrescine => 4-Aminobutyraldehyde. Putrescine + 2-Oxoglutarate <=> 4-Aminobutyraldehyde + L-Glutamate (R01155, EC 2.6.1.82). Catalysed by putrescine aminotransferase: Toce_0940.
* L-1-Pyrroline-3-hydroxy-5-carboxylate => Hydroxyproline. Hydroxyproline + NAD+ <=> L-1-Pyrroline-3-hydroxy-5-carboxylate + NADH + H+ (R03291, EC 1.5.1.2). Catalysed by pyrroline-5-carboxylate reductase: Toce_0024.
* L-1-Pyrroline-3-hydroxy-5-carboxylate => Hydroxyproline. Hydroxyproline + NADP+ <=> L-1-Pyrroline-3-hydroxy-5-carboxylate + NADPH + H+ (R03293, EC 1.5.1.2). Catalysed by pyrroline-5-carboxylate reductase: Toce_0024.
* L-erythro-4-Hydroxyglutamate => (4R)-4-Hydroxy-2-oxoglutarate. L-erythro-4-Hydroxyglutamate + 2-Oxoglutarate <=> (4R)-4-Hydroxy-2-oxoglutarate + L-Glutamate (R05052, EC 2.6.1.1). Catalysed by aspartate aminotransferase: Toce_1173.
* L-erythro-4-Hydroxyglutamate => (4R)-4-Hydroxy-2-oxoglutarate. D-Aspartate + (4R)-4-Hydroxy-2-oxoglutarate <=> Oxaloacetate + L-erythro-4-Hydroxyglutamate (R05053, EC 2.6.1.21). Catalysed by D-alanine transaminase: Toce_0848.
* L-Proline <=> D-Proline (R01255, EC 5.1.1.4). Catalysed by proline racemase: Toce_1677.
* D-Proline => 5-Aminopentanoate. 5-Aminopentanoate <=> D-Proline (R02825, EC 1.21.4.1, 1.4.1.12). Catalysed by D-proline reductase (dithiol) PrdA: Toce_1679, Toce_1683; D-proline reductase (dithiol) PrdB: Toce_1681; 2,4-diaminopentanoate dehydrogenase: Toce_1489.

[Modules complete in this genome]
* Polyamine biosynthesis, arginine => agmatine => putrescine => spermidine (M00133)
